EMBL GEMs Sphingobium japonicum UT26S: Central Metabolism
Organism: Sphingobium japonicum UT26S
7 reactions and 10 genes.
The model file names no subsystems; reactions are grouped by the subsystem or pathway that their identifiers have in BiGG, VMH, KEGG or MetaCyc, so a group may be only a fragment of its pathway.

- Flavin adenine dinucleotide oxidized + Glycerol 3-phosphate -> Dihydroxyacetone phosphate + Flavin adenine dinucleotide reduced in the cytosol. Glycerol-3-phosphate dehydrogenase (FAD) (EC 1.1.99.5), encoded by SJA_RS03430 [WP_013039244_1] or SJA_RS17700 [WP_013053796_1].
- H+ + Nicotinamide adenine dinucleotide phosphate - reduced + Succinic semialdehyde <-> Gamma-hydroxybutyrate + Nicotinamide adenine dinucleotide phosphate in the cytosol. Gamma-hydroxybutyrate dehydrogenase (NADPH) (EC 1.1.1.-, 1.1.1.), no gene assigned.
- Gamma-hydroxybutyrate + Succinyl-CoA <-> Succinate + 4-Hydroxybutanoyl-CoA in the cytosol. 3-oxoacid CoA-transferase (Succinyl-CoA: 4-hydroxybutanoate), no gene assigned.
- Myo-Inositol + Nicotinamide adenine dinucleotide -> H+ + Nicotinamide adenine dinucleotide - reduced + 2-Inosose in the cytosol. Inositol 2-dehydrogenase (EC 1.1.1.18), encoded by SJA_RS05210 [WP_013039556_1] or WP_020819762.1.
- Acetoacetate + Succinyl-CoA -> Acetoacetyl-CoA + Succinate in the cytosol. 3-oxoacid CoA-transferase (Succinyl-CoA: acetoacetate) (EC 2.8.3.5), encoded by SJA_RS15650 [WP_013041387_1] or WP_020820217.1 or (SJA_RS11290 [WP_007682752_1] and SJA_RS19215 [WP_007686450_1]) or (SJA_RS11290 [WP_007682752_1] and SJA_RS15650 [WP_013041387_1]) or (SJA_RS15650 [WP_013041387_1] and WP_020820217.1).
- ATP + Phosphate + Pyruvate -> AMP + H+ + Phosphoenolpyruvate + Diphosphate in the cytosol. Pyruvate,phosphate dikinase. (EC 2.7.9.1), encoded by ppdK [WP_013040097_1].
- Vinylacetyl-CoA <-> Crotonoyl-CoA in the cytosol. Vinylacetyl-CoA Delta-isomerase (EC 5.3.3.3), encoded by SJA_RS18565 [WP_013053954_1].

Genes: SJA_RS03430, SJA_RS17700, SJA_RS05210, WP_020819762.1, SJA_RS15650, WP_020820217.1, SJA_RS11290, SJA_RS19215, ppdK, SJA_RS18565